One subsystem of EMBL GEMs Paraburkholderia caballeronis TNe 841, a genome-scale metabolic model of Paraburkholderia caballeronis TNe 841: 13 reactions and 17 genes.
The model file names no subsystems; reactions are grouped by the subsystem or pathway that their identifiers have in BiGG, VMH, KEGG or MetaCyc, so a group may be only a fragment of its pathway.

- L-Aspartate 4-semialdehyde + Nicotinamide adenine dinucleotide phosphate + Phosphate ⇌ 4-Phospho-L-aspartate + H+ + Nicotinamide adenine dinucleotide phosphate - reduced in the cytosol. Aspartate-semialdehyde dehydrogenase (EC 1.2.1.11), encoded by WP_090548228.1.
- L-Aspartate + ATP ⇌ 4-Phospho-L-aspartate + ADP in the cytosol. Aspartate kinase (EC 2.7.2.4), encoded by WP_090543799.1.
- L-Allo-threonine + Nicotinamide adenine dinucleotide phosphate ⇌ L-2-Amino-3-oxobutanoate + H+ + Nicotinamide adenine dinucleotide phosphate - reduced in the cytosol. L-allo-threonine dehydrogenase (EC 1.1.1.381), encoded by WP_090542639.1 or WP_090550971.1.
- L-Aspartate 4-semialdehyde + Pyruvate → 2,3-Dihydrodipicolinate + H+ + 2 H2O in the cytosol. Dihydrodipicolinate synthase, encoded by WP_090543718.1 or WP_090549542.1.
- 2,3-Dihydrodipicolinate + H+ + Nicotinamide adenine dinucleotide phosphate - reduced → Nicotinamide adenine dinucleotide phosphate + 2,3,4,5-Tetrahydrodipicolinate in the cytosol. Dihydrodipicolinate reductase (NADPH) (EC 1.3.1.26), encoded by WP_090546317.1.
- H2O + Succinyl-CoA + 2,3,4,5-Tetrahydrodipicolinate → Coenzyme A + N-Succinyl-2-L-amino-6-oxoheptanedioate in the cytosol. Tetrahydrodipicolinate succinylase (EC 2.3.1.117), encoded by WP_090543872.1.
- 2-Oxoglutarate + N-Succinyl-LL-2,6-diaminoheptanedioate ⇌ L-Glutamate + N-Succinyl-2-L-amino-6-oxoheptanedioate in the cytosol. Succinyldiaminopimelate transaminase (EC 2.6.1.17), encoded by WP_090543874.1 or WP_090544942.1 or WP_090548441.1.
- ATP + L-Homoserine → ADP + H+ + O-Phospho-L-homoserine in the cytosol. Homoserine kinase (EC 2.7.1.39), encoded by WP_090548166.1.
- H2O + O-Phospho-L-homoserine → Phosphate + L-Threonine in the cytosol. Threonine synthase (EC 4.2.3.1), encoded by WP_090544577.1.
- H2O + N-Succinyl-LL-2,6-diaminoheptanedioate → LL-2,6-Diaminoheptanedioate + Succinate in the cytosol. Succinyl-diaminopimelate desuccinylase (EC 3.5.1.18), encoded by WP_090543867.1.
- LL-2,6-Diaminoheptanedioate ⇌ Meso-2,6-Diaminoheptanedioate in the cytosol. Diaminopimelate epimerase (EC 5.1.1.7), encoded by WP_090546713.1.
- Meso-2,6-Diaminoheptanedioate + H+ → CO2 + L-Lysine in the cytosol. Diaminopimelate decarboxylase (EC 4.1.1.20), encoded by WP_090542024.1.
- H+ + L-Lysine → 1,5-Diaminopentane + CO2 in the cytosol. Lysine decarboxylase (EC 4.1.1.18), encoded by WP_090545804.1.

Subsystem: Threonine and Lysine Metabolism